Organism: Glycine max
Source: MapMan bin assignment (PLAZA 5.0)

Genes assigned to this bin (157):
AKR1 CAD1 CHR2 CHR3 CHR4 CHR5 CHR6 Glyma.03G248700 Glyma.04G181400 Glyma.05G114350 Glyma.05G114400 Glyma.05G122000 Glyma.05G141300 Glyma.07G015732 Glyma.07G136400 Glyma.07G190000 Glyma.08G160500 Glyma.08G275750 Glyma.08G276100 Glyma.09G201100 Glyma.09G262500 Glyma.12G059450 Glyma.12G159100 Glyma.13G006000 Glyma.14G005700
Glyma.15G132700 Glyma.15G133100 Glyma.15G133200 Glyma.16G096300 Glyma.19G005100 Glyma.19G098801 IDH LOC100306108 LOC100527070 LOC100527615 LOC100775353 LOC100775806 LOC100775893 LOC100776134 LOC100776438 LOC100777594 LOC100778451 LOC100778568 LOC100779078 LOC100779140 LOC100779395 LOC100779689 LOC100779962 LOC100779987 LOC100780114
LOC100780461 LOC100780806 LOC100781004 LOC100781137 LOC100781684 LOC100781731 LOC100782093 LOC100782292 LOC100782631 LOC100782678 LOC100782977 LOC100784139 LOC100784239 LOC100784676 LOC100785449 LOC100786103 LOC100786456 LOC100786497 LOC100786800 LOC100787037 LOC100787800 LOC100788228 LOC100788233 LOC100788544 LOC100788951
LOC100789478 LOC100789626 LOC100790340 LOC100790761 LOC100791265 LOC100792657 LOC100792747 LOC100793649 LOC100794074 LOC100795540 LOC100795575 LOC100796276 LOC100796809 LOC100797188 LOC100797739 LOC100798419 LOC100798486 LOC100798509 LOC100799534 LOC100799650 LOC100799703 LOC100799990 LOC100800519 LOC100800947 LOC100801058
LOC100801089 LOC100801160 LOC100801325 LOC100801677 LOC100801791 LOC100802131 LOC100802323 LOC100802560 LOC100803041 LOC100803079 LOC100803877 LOC100803880 LOC100804607 LOC100804943 LOC100804946 LOC100806165 LOC100806995 LOC100807079 LOC100807459 LOC100807617 LOC100807798 LOC100807998 LOC100808827 LOC100809071 LOC100809492
LOC100810481 LOC100810870 LOC100811019 LOC100811138 LOC100811411 LOC100811558 LOC100812087 LOC100812491 LOC100813175 LOC100813706 LOC100813783 LOC100814467 LOC100816064 LOC100816392 LOC100816688 LOC100816810 LOC100816901 LOC100817405 LOC100819151 LOC100819646 LOC100820588 LOC102662170 LOC102663482 LOC102665058 LOC102670317
LOC106794151 LOC106797124 LOC111064653 LOC121172669 LOC121173714 LOC732592 LOC732593

MapMan bin: Enzyme classification > EC_1 oxidoreductases > EC_1.1 oxidoreductase acting on CH-OH group of donor
Identifier: 50.1.1
Parent bin: Enzyme classification > EC_1 oxidoreductases
